# Sulfur relay system - Nitrosomonas stercoris
KEGG pathway nst04122
Organism: Nitrosomonas stercoris (Prokaryotes > Bacteria > Betaproteobacteria > Nitrosomonas)
Projected from a reference pathway through KEGG orthologs, so not all of it need apply to this organism.
Class: Genetic Information Processing > Folding, sorting and degradation

Interactions and regulation (reference wiring, genes placed by orthology)
  Key: -> activation, -| inhibition, => induced expression, =| repressed expression, --- binding, -+- dissociation, ..> indirect effect, -/- lost interaction, ... state change.
  Nstercoris_00757 [iscS] -> Nstercoris_01542 [tusA]
  Nstercoris_00757 [iscS] -> Nstercoris_00639 [moeB]

Genes
  Nstercoris_00757: cysteine desulfurase NifS [K04487; EC 2.8.1.7]
  Nstercoris_01542: sulfur carrier protein TusA [K04085; EC 2.8.1.-]
  Nstercoris_00694: tRNA-specific 2-thiouridylase MnmA [K00566; EC 2.8.1.13]
  Nstercoris_00639: molybdopterin-synthase adenylyltransferase [K21029; EC 2.7.7.80]
  Nstercoris_01116: hypothetical protein [K03154]
